Pyruvate metabolism in Brevundimonas abyssalis TAR 001
Subsystem of EMBL GEMs Brevundimonas abyssalis TAR 001, a genome-scale metabolic model of Brevundimonas abyssalis TAR 001. It holds 8 reactions and 4 genes.
The model file names no subsystems; reactions are grouped by the subsystem or pathway that their identifiers have in BiGG, VMH, KEGG or MetaCyc, so a group may be only a fragment of its pathway.

1. Acetate kinase (ACKr), EC 2.7.2.15
   Acetate + ATP ⇌ Acetyl phosphate + ADP  (cytosol)
   Genes: WP_021698223.1

2. Phosphotransacetylase (PTAr), EC 2.3.1.8
   Acetyl-CoA + Phosphate ⇌ Acetyl phosphate + CoA  (cytosol)

3. Acetyl-CoA synthetase (ACS), EC 6.2.1.1
   Acetate + ATP + CoA → Acetyl-CoA + AMP + Diphosphate  (cytosol)
   Genes: WP_021696093.1

4. Aldose reductase (acetol) (ALR3)
   Acetol + H+ + NADPH → (S)-Propane-1,2-diol + NADP+  (cytosol)

5. Lactate racemase (LacR), EC 5.1.2.1
   L-Lactate ⇌ D-Lactate  (cytosol)

6. D-Lactaldehyde NAD+ oxidoreductase (glutathione-formylating) (LALDO)
   Reduced glutathione + D-Lactaldehyde + NAD+ ⇌ H+ + (R)-S-Lactoylglutathione + NADH  (cytosol)
   Genes: WP_021697364.1

7. Alcohol dehydrogenase  reverse rxn  acetaldehyde   ethanol (ALCD2ir), EC 1.1.1.71
   Acetaldehyde + H+ + NADH → Ethanol + NAD+  (cytosol)
   Genes: WP_021697458.1

8. Alcohol dehydrogenase (ethanol) (ALCD2x), EC 1.1.1.71
   Ethanol + NAD+ ⇌ Acetaldehyde + H+ + NADH  (cytosol)
   Genes: WP_021697364.1 or WP_021697458.1

Genes: WP_021698223.1, WP_021696093.1, WP_021697458.1, WP_021697364.1